PHAs Metabolism in Clostridium acidisoli DSM 12555
Subsystem of EMBL GEMs Clostridium acidisoli DSM 12555, a genome-scale metabolic model of Clostridium acidisoli DSM 12555. It holds 4 reactions.
The model file names no subsystems; reactions are grouped by the subsystem or pathway that their identifiers have in BiGG, VMH, KEGG or MetaCyc, so a group may be only a fragment of its pathway.

- (R)-3-Hydroxydecanoyl-[acyl-carrier protein] + CoA ⇌ Acyl carrier protein + (R)-Hydroxydecanoyl-CoA in the cytosol. 3 Hydroxyacyl ACPCoA Transacylase, no gene assigned.
- (R)-3-Hydroxytetradecanoyl-[acyl-carrier protein] + CoA ⇌ Acyl carrier protein + (R)-3-hydroxytetradecanoyl-coa in the cytosol. 3 Hydroxyacyl ACPCoA Transacylase, no gene assigned.
- 3-Oxotetradecanoyl-CoA + H+ + NADPH ⇌ NADP+ + (R)-3-hydroxytetradecanoyl-coa in the cytosol. 3R  3 Hydroxyacyl CoANADP oxidoreductase (EC 1.1.1.36), no gene assigned.
- 3-Oxodecanoyl-CoA + H+ + NADPH ⇌ NADP+ + (R)-Hydroxydecanoyl-CoA in the cytosol. 3R  3 Hydroxyacyl CoANADP oxidoreductase (EC 1.1.1.36), no gene assigned.